Malonyl-CoA biosynthesis in Echeneis naucrates

Class: Lipid metabolism. Proteins placed by automatic annotation (unreviewed entries).

Other members. Genes: acaca (A0A665X6W3), acacb (A0A665XBJ2)
